A KEGG organism pathway
Organism: Aquimarina muelleri (Prokaryotes > Bacteria > Bacteroidota > Aquimarina)
Derived from the reference map by orthology, which does not show that the pathway is active here.
Only part of this genome's gene assignments is listed here.

[Reactions]
* L-Tyrosine <=> 3-(4-Hydroxyphenyl)pyruvate. L-Tyrosine + 2-Oxoglutarate <=> 3-(4-Hydroxyphenyl)pyruvate + L-Glutamate (R00734, EC 2.6.1.1, 2.6.1.9). Catalysed by aspartate aminotransferase: ACSTS3_12750; histidinol-phosphate aminotransferase: hisC (ACSTS3_05540).
* 4-Fumarylacetoacetate => Acetoacetate + Fumarate. Acetoacetate + Fumarate <=> 4-Fumarylacetoacetate + H2O (R01364, EC 3.7.1.2). Catalysed by fumarylacetoacetase: fahA (ACSTS3_03170).

Name of this pathway: Tyrosine metabolism - Aquimarina muelleri
KEGG pathway amue00350
Class: Metabolism > Amino acid metabolism
